geraniol and geranial biosynthesis

Organism: Capsicum annuum
Source: CannuumCyc enzyme list, placed on PMN pathways by enzyme name (computationally predicted pathway/genome database)

Identifier: PWY-5829
Synonyms: citral biosynthesis
Pathway class: Monoterpenoid Biosynthesis
Linked pathways: geraniol -> geranyl acetate biosynthesis; geranyl diphosphate -> geranyl diphosphate biosynthesis
Expected taxonomic range: Viridiplantae
Expected taxonomic range: Viridiplantae
References: PMID 17683737, 15184006, 15680986, 20438135, 12481088, 17187833, 17230350, 14657409, 15680985, 16150417, 17592476

Summary (from the reference record of this pathway):
Natural essential oils contain monoterpenes as one of their major constituents. The oil accumulates in glands found in leaves, petals and trichomes, and geraniol is an acyclic monoterpene alcohol that is found in the essential oils of Cymbopogon citratus lemon grass [PMID 17230350], Zingiber officinale ginger [PMID 11743782] and Ocimum basilicum basil [PMID 14657409]. It is also emitted from flowers of many plant species with an intense rose scent. In the camphor tree Cinnamomum tenuipile the leaves accumulate almost 86-98% geraniol in their essential oil [PMID 15680985]. geraniol decreases the acitivity of a key polyamine biosynthesis enzyme, ornithine decarboxylase which is enhanced during cancer growth. The antiproliferative properties of geraniol are based on its inhibitory effect on polyamine metabolism. The oxidation products of geraniol, geranial and neral are often found together,this mixture is also called citral which imparts the characteristic 'lemon' flavor to the oils. Citral is a valuable flavor and scent regent used extensively in food and perfume industry [PMID 16150417], geraniol is also the key precursor of nerol, citronellol and their esters. Many plant enzymes that participate in the biosynthetic pathways of oil compounds have been characterized. geraniol is synthesized from geranyl diphosphate and geraniol synthase (GES) enzyme catalyzing this conversion has been isolated from many species. The flavor and aroma of Solanum lycopersicum has been modified by metabolic engineering of the basil GES gene under the control of the tomato ripening specific polygalactouronase promoter and successfully increased the monoterpene content [PMID 17592476].

Reaction steps:
1. geranyl diphosphate + H2O => geraniol + diphosphate (EC 4.2.3.-; RXN-8618)
   no enzyme is linked to this step in the database
2. NADP+ + geraniol => H+ + NADPH + geranial (EC 1.1.1.183; GERANIOL-DEHYDROGENASE-RXN)
   enzyme: geraniol dehydrogenase, encoded by CA12g14850
3. geranial <=> neral (RXN-9193; spontaneous)

Genes (1): CA12g14850
